Organism: Nocardia colli. Proteins placed by automatic annotation (unreviewed entries).

Member: tRNA-guanosine(34) preQ1 transglycosylase (EC 2.4.2.29). Genes: tgt (F3087_05890, A0A5N0ER87)
  7-aminomethyl-7-carbaguanine + guanosine(34) in tRNA = 7-aminomethyl-7-carbaguanosine(34) in tRNA + guanine [RHEA:24104]

Pathway: tRNA-queuosine biosynthesis (trna modification) in Nocardia colli.
